# citalopram pharmacodynamics pathway

Organism: Canis lupus familiaris
Source: Rat Genome Database Pathway Ontology annotations
Evidence codes: ISO sequence orthology

The pathway of citalopram-target interaction and of the biochemical or physiological responses to drug. The drug is used in the treatment of major depressive disorders and its effect results from selective inhibition of serotonin reuptake. Genetic variations can cause differences in the response of the organism to the drug.

Genes annotated directly: ISO from SMPDB (33):
ADRA1A AOX2 ATP1A1 ATP1A3 ATP1A4 ATP1B1 ATP1B2 ATP1B3 ATP1B4 CACNA1A CACNA2D2 CACNB1 CHRNA4 CHRNB2 CYP2D15 DRD1 FXYD2 GRIN1 GRIN2A GRIN3A HTR1A KCND2 KCNIP2 MAOA MAOB
OPRM1 PCSK2 POMC SCN10A SCN1B SLC6A2 SLC6A3 SLC6A4

Identifier: PW:0002118
Parent terms: is a citalopram drug pathway
